A KEGG organism pathway
Organism: Otolemur garnettii (small-eared galago) (Eukaryotes > Animals > Mammals > Primates)
Derived from the reference map by orthology, which does not show that the pathway is active here.

Interactions and regulation (reference wiring, genes placed by orthology)
  ADIPOQ acts indirectly on SLC2A4.
  INS activates INSR.
  INSR activates IRS1 and IRS1/IRS2/IRS4.
  INSR acts indirectly on MAPK1/MAPK3.
  IRS1/IRS2/IRS4 activates PIK3CB group (PIK3CB, PIK3CD, PIK3CA, PIK3R1, PIK3R3, PIK3R2).
  PIK3CB group acts indirectly on SLC2A4, MTOR and PRKCZ.
  PRKCZ inhibits IRS1/IRS2/IRS4 by phosphorylation.
  MTOR inhibits IRS1/IRS2/IRS4 by phosphorylation.
  IRS1 activates PIK3CB group.
  MAPK1/MAPK3 acts indirectly on IRS1/IRS2/IRS4.
  TNF acts indirectly on IKBKB, MAPK9/MAPK10/MAPK8 and MTOR.
  MAPK9/MAPK10/MAPK8 inhibits IRS1/IRS2/IRS4 by phosphorylation.
  MAPK9/MAPK10/MAPK8 is linked to Fatty acid (relation type not given).
  IKBKB inhibits IRS1/IRS2/IRS4 by phosphorylation.
  IKBKB is linked to Fatty acid (relation type not given).
  SOCS1 group (SOCS1, SOCS2, SOCS3, SOCS4) inhibits IRS1/IRS2/IRS4 and INSR.
  PRKCE/PRKCD inhibits IRS1/IRS2/IRS4 by phosphorylation.
  PRKCE/PRKCD is linked to D-Glucose (relation type not given).
  PDX1 induces expression of INS.
  ABCC8 is linked to ATP (relation type not given).
  ABCC8 acts indirectly on CACNA1A group (CACNA1A, CACNA1B, CACNA1C, CACNA1D, CACNA1E, CACNA1G).
  CACNA1A group is linked to INS via Calcium cation.
  KCNJ11 is linked to ATP and Potassium cation (relation type not given).
  KCNJ11 acts indirectly on CACNA1A group.
  MAFA induces expression of INS.
  SLC2A2 is linked to D-Glucose (relation type not given).
  HKDC1 group (HKDC1, HK3, HK2, HK1, GCK) is linked to D-Glucose (relation type not given).
  HKDC1 group acts indirectly on PKM/PKLR.
  PKM/PKLR is linked to Pyruvate (relation type not given).

Genes
  HKDC1 (100947200): putative hexokinase HKDC1 isoform X1 [K00844; EC 2.7.1.1]
  HK3 (100959804): hexokinase-3 [K00844; EC 2.7.1.1]
  HK2 (100963430): hexokinase-2 [K00844; EC 2.7.1.1]
  HK1 (105886409): hexokinase-1 [K00844; EC 2.7.1.1]
  PKM (100962125): pyruvate kinase PKM [K00873; EC 2.7.1.40]
  PIK3CB (100947138): phosphatidylinositol 4,5-bisphosphate 3-kinase catalytic subunit beta isoform [K00922; EC 2.7.1.153]
  PIK3CD (100953367): phosphatidylinositol 4,5-bisphosphate 3-kinase catalytic subunit delta isoform [K00922; EC 2.7.1.153]
  PIK3CA (100954109): phosphatidylinositol 4,5-bisphosphate 3-kinase catalytic subunit alpha isoform [K00922; EC 2.7.1.153]
  PIK3R1 (100949858): phosphatidylinositol 3-kinase regulatory subunit alpha isoform X1 [K02649]
  PIK3R3 (100952580): phosphatidylinositol 3-kinase regulatory subunit gamma isoform X2 [K02649]
  PIK3R2 (100956838): phosphatidylinositol 3-kinase regulatory subunit beta isoform X1 [K02649]
  TNF (100963613): tumor necrosis factor [K03156]
  CACNA1A (100940437): voltage-dependent P/Q-type calcium channel subunit alpha-1A isoform X1 [K04344]
  MAPK1 (100951533): mitogen-activated protein kinase 1 [K04371; EC 2.7.11.24]
  MAPK3 (100957343): mitogen-activated protein kinase 3 [K04371; EC 2.7.11.24]
  MAPK9 (100957169): mitogen-activated protein kinase 9 isoform X1 [K04440; EC 2.7.11.24]
  MAPK10 (100960275): mitogen-activated protein kinase 10 isoform X1 [K04440; EC 2.7.11.24]
  MAPK8 (100967053): mitogen-activated protein kinase 8 isoform X1 [K04440; EC 2.7.11.24]
  INS (100958310): insulin isoform X1 [K04526]
  INSR (100962237): insulin receptor isoform X3 [K04527; EC 2.7.10.1]
  SOCS1 (100947728): suppressor of cytokine signaling 1 [K04694]
  SOCS2 (100942876): suppressor of cytokine signaling 2 [K04695]
  SOCS3 (100960974): suppressor of cytokine signaling 3 [K04696]
  SOCS4 (100957947): suppressor of cytokine signaling 4 [K04697]
  CACNA1B (100957337): voltage-dependent N-type calcium channel subunit alpha-1B [K04849]
  CACNA1C (100964267): voltage-dependent L-type calcium channel subunit alpha-1C [K04850]
  CACNA1D (100953767): voltage-dependent L-type calcium channel subunit alpha-1D isoform X2 [K04851]
  CACNA1E (100955943): voltage-dependent R-type calcium channel subunit alpha-1E [K04852]
  CACNA1G (100955208): voltage-dependent T-type calcium channel subunit alpha-1G isoform X15 [K04854]
  KCNJ11 (100940333): ATP-sensitive inward rectifier potassium channel 11 isoform X1 [K05004]
  ABCC8 (100940864): ATP-binding cassette subfamily C (CFTR/MRP) member 8 [K05032]
  PRKCD (100951664): protein kinase C delta type isoform X1 [K06068; EC 2.7.11.13]
  IRS2 (100951299): LOW QUALITY PROTEIN: insulin receptor substrate 2 [K07187]
  SLC2A4 (100945996): solute carrier family 2, facilitated glucose transporter member 4 [K07191]
  MTOR (100957753): serine/threonine-protein kinase mTOR [K07203; EC 2.7.11.1]
  IKBKB (100946157): inhibitor of nuclear factor kappa-B kinase subunit beta [K07209; EC 2.7.11.10]
  ADIPOQ (100958722): adiponectin [K07296]
  SLC2A2 (100955667): solute carrier family 2, facilitated glucose transporter member 2 isoform X2 [K07593]
  PDX1 (100947908): insulin promoter factor 1 [K07594]
  MAFA (100952055): transcription factor MAFA [K07595]
  PKLR (100955995): pyruvate kinase PKLR isoform X1 [K12406; EC 2.7.1.40]
  GCK (100954843): glucokinase isoform X2 [K12407; EC 2.7.1.2]
  IRS1 (100958778): insulin receptor substrate 1 [K16172]
  IRS4 (100953605): insulin receptor substrate 4 isoform X2 [K17446]
  PRKCE (100943756): protein kinase C epsilon type [K18050; EC 2.7.11.13]
  PRKCZ (100965310): protein kinase C zeta type isoform X1 [K18952; EC 2.7.11.13]

This pathway is Type II diabetes mellitus - Otolemur garnettii (small-eared galago).
KEGG pathway oga04930
Class: Human Diseases > Endocrine and metabolic disease
